One subsystem of EMBL GEMs Mycobacterium fragae DSM 45731, a genome-scale metabolic model of Mycobacterium fragae DSM 45731: 3 reactions.
The model file names no subsystems; reactions are grouped by the subsystem or pathway that their identifiers have in BiGG, VMH, KEGG or MetaCyc, so a group may be only a fragment of its pathway.

reaction | equation | compartment | EC | gene rule | PMID
Galactose 1 phosphate uridylyltransferase | Alpha-D-Galactose 1-phosphate + H+ + UTP ⇌ Diphosphate + UDPgalactose | cytosol | 2.7.7.64 | - | -
Beta-glucuronidase (tryptophanyl) | H2O + Tryptophanyl-beta-D-glucuronide → D-Glucuronate + H+ + L-Tryptophan | cytosol | - | - | -
Glucuronosyltransferase (tryptophanyl) | L-Tryptophan + UDP-D-glucuronate ⇌ UDP + Tryptophanyl-beta-D-glucuronide | cytosol | - | - | -

Subsystem: Galactose metabolism